Pathway: Basal transcription factors - Bremia lactucae (lettuce downy mildew)
KEGG pathway blac03022
Organism: Bremia lactucae (lettuce downy mildew) (Eukaryotes > Protists > Stramenopiles > Oomycetes)
Genes are placed on KEGG's reference pathway by orthology. The organism may not use every step.
Only part of this genome's gene assignments is listed here.
Class: Genetic Information Processing > Transcription

Genes
  CCR75_004294 (94348051): cyclin-dependent kinase 7 [K02202; EC 2.7.11.22, 2.7.11.23]
  CCR75_003847 (94347610): transcription initiation factor TFIID TATA-box-binding protein [K03120]
  CCR75_008047 (94351773): transcription initiation factor TFIIB [K03124]
  CCR75_009745 (94353455): transcription initiation factor TFIID subunit 1 [K03125; EC 2.3.1.48, 2.7.11.1]
  CCR75_008926 (94352644): transcription initiation factor TFIID subunit 2 [K03128]
  CCR75_004807 (94348564): transcription initiation factor TFIID subunit 5 [K03130]
  CCR75_003078 (94346846): transcription initiation factor TFIID subunit 6 [K03131]
  CCR75_004581 (94348338): transcription initiation factor TFIIF subunit alpha [K03138]
  CCR75_008096 (94351822): transcription initiation factor TFIIF subunit beta [K03139; EC 5.6.2.-]
  CCR75_000639 (94344416): transcription initiation factor TFIIH subunit 1 [K03141]
  CCR75_004804 (94348561): transcription initiation factor TFIIH subunit 2 [K03142]
  CCR75_003835 (94347599): transcription initiation factor TFIIH subunit 4 [K03144]
  CCR75_009810 (94353518): DNA excision repair protein ERCC-3 [K10843; EC 5.6.2.4]
